Organism: Chenopodium quinoa
Source: MapMan bin assignment (MapMan store resource 546)

S-enantiomer (4):
aur62044454-ra, aur62043612-ra, aur62007186-ra, aur62001252-ra

R-enantiomer (4):
aur62019677-ra, aur62027070-ra, aur62030911-ra, aur62013936-ra

MapMan bin: Redox homeostasis > thiol-based redox regulation > methionine sulfoxide reductase activities
Identifier: 10.4.4
Parent bin: Redox homeostasis > thiol-based redox regulation
Child terms with annotated genes: Redox homeostasis > thiol-based redox regulation > methionine sulfoxide reductase activities > methionine S-enantiomer sulfoxide reductase (MsrA) (4); Redox homeostasis > thiol-based redox regulation > methionine sulfoxide reductase activities > methionine R-enantiomer sulfoxide reductase (MsrB) (4)
